Protein homeostasis > ubiquitin-proteasome system > ubiquitin-fold protein conjugation > Cullin-based ubiquitylation complexes > CUL4-DDB1 E3 ubiquitin ligase complexes > scaffold component CUL4
Daucus carota, MapMan bin assignment (PLAZA 5.0)

Identifier: 19.2.2.8.3.1
Parent bin: Protein homeostasis > ubiquitin-proteasome system > ubiquitin-fold protein conjugation > Cullin-based ubiquitylation complexes > CUL4-DDB1 E3 ubiquitin ligase complexes

Genes assigned to this bin (1):
- DCAR_007888
